A KEGG organism pathway
Organism: Endozoicomonas sp. SCSIO W0465 (Prokaryotes > Bacteria > other Gammaproteobacteria > Endozoicomonas)
Genes are placed on KEGG's reference pathway by orthology. The organism may not use every step.

## Reaction sequence 1
Step 1: 5-Phospho-alpha-D-ribose 1-diphosphate + L-Glutamine => 5-Phosphoribosylamine. 5-Phosphoribosylamine + Diphosphate + L-Glutamate <=> L-Glutamine + 5-Phospho-alpha-D-ribose 1-diphosphate + H2O (R01072, EC 2.4.2.14). Catalysed by amidophosphoribosyltransferase: purF (MJO57_15395).
Step 2: 5-Phosphoribosylamine => 5'-Phosphoribosylglycinamide. ATP + 5-Phosphoribosylamine + Glycine <=> ADP + Orthophosphate + 5'-Phosphoribosylglycinamide (R04144, EC 6.3.4.13). Catalysed by phosphoribosylamine---glycine ligase: purD (MJO57_24945).
Step 3: 5'-Phosphoribosylglycinamide => 5'-Phosphoribosyl-N-formylglycinamide. 10-Formyltetrahydrofolate + 5'-Phosphoribosylglycinamide <=> Tetrahydrofolate + 5'-Phosphoribosyl-N-formylglycinamide (R04325, EC 2.1.2.2). Catalysed by phosphoribosylglycinamide formyltransferase 1: purN (MJO57_20595).
Step 4: 5'-Phosphoribosyl-N-formylglycinamide => 2-(Formamido)-N1-(5'-phosphoribosyl)acetamidine. ATP + 5'-Phosphoribosyl-N-formylglycinamide + L-Glutamine + H2O <=> ADP + Orthophosphate + 2-(Formamido)-N1-(5'-phosphoribosyl)acetamidine + L-Glutamate (R04463, EC 6.3.5.3). Catalysed by phosphoribosylformylglycinamidine synthase: purL (MJO57_21450).
Step 5: 2-(Formamido)-N1-(5'-phosphoribosyl)acetamidine => Aminoimidazole ribotide. ATP + 2-(Formamido)-N1-(5'-phosphoribosyl)acetamidine <=> ADP + Orthophosphate + Aminoimidazole ribotide (R04208, EC 6.3.3.1). Catalysed by phosphoribosylformylglycinamidine cyclo-ligase: purM (MJO57_20590).
Step 6: Aminoimidazole ribotide => 5-Carboxyamino-1-(5-phospho-D-ribosyl)imidazole. ATP + Aminoimidazole ribotide + HCO3- <=> ADP + Orthophosphate + 5-Carboxyamino-1-(5-phospho-D-ribosyl)imidazole (R07404, EC 6.3.4.18). Catalysed by 5-(carboxyamino)imidazole ribonucleotide synthase: MJO57_16875.
Step 7: 5-Carboxyamino-1-(5-phospho-D-ribosyl)imidazole <=> 1-(5-Phospho-D-ribosyl)-5-amino-4-imidazolecarboxylate (R07405, EC 5.4.99.18). Catalysed by 5-(carboxyamino)imidazole ribonucleotide mutase: purE (MJO57_16880).
Step 8: 1-(5-Phospho-D-ribosyl)-5-amino-4-imidazolecarboxylate <=> 1-(5'-Phosphoribosyl)-5-amino-4-(N-succinocarboxamide)-imidazole. ATP + 1-(5-Phospho-D-ribosyl)-5-amino-4-imidazolecarboxylate + L-Aspartate <=> ADP + Orthophosphate + 1-(5'-Phosphoribosyl)-5-amino-4-(N-succinocarboxamide)-imidazole (R04591, EC 6.3.2.6). Catalysed by phosphoribosylaminoimidazole-succinocarboxamide synthase: MJO57_11470.
Step 9: 1-(5'-Phosphoribosyl)-5-amino-4-(N-succinocarboxamide)-imidazole <=> 1-(5'-Phosphoribosyl)-5-amino-4-imidazolecarboxamide. 1-(5'-Phosphoribosyl)-5-amino-4-(N-succinocarboxamide)-imidazole <=> Fumarate + 1-(5'-Phosphoribosyl)-5-amino-4-imidazolecarboxamide (R04559, EC 4.3.2.2). Catalysed by adenylosuccinate lyase: purB (MJO57_16440).
Step 10: 1-(5'-Phosphoribosyl)-5-amino-4-imidazolecarboxamide => 1-(5'-Phosphoribosyl)-5-formamido-4-imidazolecarboxamide. 10-Formyltetrahydrofolate + 1-(5'-Phosphoribosyl)-5-amino-4-imidazolecarboxamide <=> Tetrahydrofolate + 1-(5'-Phosphoribosyl)-5-formamido-4-imidazolecarboxamide (R04560, EC 2.1.2.3). Catalysed by phosphoribosylaminoimidazolecarboxamide formyltransferase / IMP cyclohydrolase: purH (MJO57_24940).
Step 11: 1-(5'-Phosphoribosyl)-5-formamido-4-imidazolecarboxamide <=> IMP. IMP + H2O <=> 1-(5'-Phosphoribosyl)-5-formamido-4-imidazolecarboxamide (R01127, EC 3.5.4.10). Catalysed by phosphoribosylaminoimidazolecarboxamide formyltransferase / IMP cyclohydrolase: purH.

## Reaction sequence 2 (genes listed for only part of it)
Step 1: AMP => IMP. Reaction R00181. No gene is listed for this step.
Step 2: IMP => Inosine. IMP + H2O <=> Inosine + Orthophosphate (R01126, EC 3.1.3.5). Catalysed by 5'/3'-nucleotidase: surE (MJO57_17545); 5'-nucleotidase / UDP-sugar diphosphatase: MJO57_29600.
Step 3: From the substrate of step 1: AMP => Adenosine. AMP + H2O <=> Adenosine + Orthophosphate (R00183, EC 3.1.3.5). Catalysed by 5'/3'-nucleotidase: surE; 5'-nucleotidase / UDP-sugar diphosphatase: MJO57_29600.
Step 4: Adenosine => Inosine. Adenosine + H2O <=> Inosine + Ammonia (R01560, EC 3.5.4.4). Catalysed by adenosine deaminase: add (MJO57_06110); purine-nucleoside/S-methyl-5'-thioadenosine phosphorylase / adenosine deaminase: pgeF (MJO57_22430).
Step 5: Inosine <=> Hypoxanthine. Inosine + Orthophosphate <=> Hypoxanthine + alpha-D-Ribose 1-phosphate (R01863, EC 2.4.2.1). Catalysed by purine-nucleoside phosphorylase: deoD (MJO57_29620); purine-nucleoside/S-methyl-5'-thioadenosine phosphorylase / adenosine deaminase: pgeF.
Step 6: Hypoxanthine => Xanthine. Hypoxanthine + NAD+ + H2O <=> Xanthine + NADH + H+ (R01768, EC 1.17.1.4). Catalysed by xanthine dehydrogenase molybdenum-binding subunit: xdhA (MJO57_05705); xanthine dehydrogenase FAD-binding subunit: xdhB (MJO57_05700); xanthine dehydrogenase small subunit: xdhA (MJO57_27780); xanthine dehydrogenase large subunit: xdhB (MJO57_27785).
Step 7: Xanthine => Urate. Xanthine + NAD+ + H2O <=> Urate + NADH + H+ (R02103, EC 1.17.1.4). Catalysed by xanthine dehydrogenase molybdenum-binding subunit: xdhA; xanthine dehydrogenase FAD-binding subunit: xdhB; xanthine dehydrogenase small subunit: xdhA; xanthine dehydrogenase large subunit: xdhB.

## Reaction sequence 3
Step 1: IMP => Xanthosine 5'-phosphate. IMP + NAD+ + H2O <=> Xanthosine 5'-phosphate + NADH + H+ (R01130, EC 1.1.1.205). Catalysed by IMP dehydrogenase: guaB (MJO57_13185).
Step 2: Xanthosine 5'-phosphate => GMP. ATP + Xanthosine 5'-phosphate + Ammonia <=> AMP + Diphosphate + GMP (R01230, EC 6.3.5.2). Catalysed by GMP synthase (glutamine-hydrolysing): guaA (MJO57_13190). Alternatively: ATP + Xanthosine 5'-phosphate + L-Glutamine + H2O <=> AMP + Diphosphate + GMP + L-Glutamate (R01231, EC 6.3.5.2). Catalysed by GMP synthase (glutamine-hydrolysing): guaA.
Step 3: GMP <=> GDP. ATP + GMP <=> ADP + GDP (R00332, EC 2.7.4.8). Catalysed by guanylate kinase: gmk (MJO57_31190).
Step 4: GDP <=> GTP. ATP + GDP <=> ADP + GTP (R00330, EC 2.7.4.6). Catalysed by nucleoside-diphosphate kinase: ndk (MJO57_13135).

## Reaction sequence 4
Step 1: IMP => N6-(1,2-Dicarboxyethyl)-AMP. GTP + IMP + L-Aspartate <=> GDP + Orthophosphate + N6-(1,2-Dicarboxyethyl)-AMP (R01135, EC 6.3.4.4). Catalysed by adenylosuccinate synthase: MJO57_01540.
Step 2: N6-(1,2-Dicarboxyethyl)-AMP => AMP. N6-(1,2-Dicarboxyethyl)-AMP <=> Fumarate + AMP (R01083, EC 4.3.2.2). Catalysed by adenylosuccinate lyase: purB.
Step 3: AMP <=> ADP. ATP + AMP <=> 2 ADP (R00127, EC 2.7.4.3). Catalysed by adenylate kinase: adk (MJO57_09500).
Step 4: ADP <=> ATP. ATP + NDP <=> ADP + Nucleoside triphosphate (R00331, EC 2.7.4.6). Catalysed by nucleoside-diphosphate kinase: ndk.

## Reaction sequence 5
Step 1: ADP => dADP. dADP + Thioredoxin disulfide + H2O <=> Thioredoxin + ADP (R02017, EC 1.17.4.1). Catalysed by ribonucleoside-diphosphate reductase alpha chain: nrdA (MJO57_08145); ribonucleoside-diphosphate reductase beta chain: nrdB (MJO57_08150).
Step 2: dADP <=> dATP. ATP + dADP <=> ADP + dATP (R01137, EC 2.7.4.6). Catalysed by nucleoside-diphosphate kinase: ndk.
Step 3: New starting compound: GDP => dGDP. dGDP + Thioredoxin disulfide + H2O <=> GDP + Thioredoxin (R02019, EC 1.17.4.1). Catalysed by ribonucleoside-diphosphate reductase alpha chain: nrdA; ribonucleoside-diphosphate reductase beta chain: nrdB.
Step 4: dGDP <=> dGTP. ATP + dGDP <=> ADP + dGTP (R01857, EC 2.7.4.6). Catalysed by nucleoside-diphosphate kinase: ndk.
Step 5: New starting compound: CDP => dCDP. dCDP + Thioredoxin disulfide + H2O <=> Thioredoxin + CDP (R02024, EC 1.17.4.1). Catalysed by ribonucleoside-diphosphate reductase alpha chain: nrdA; ribonucleoside-diphosphate reductase beta chain: nrdB.
Step 6: dCDP => dCTP. ATP + dCDP <=> ADP + dCTP (R02326, EC 2.7.4.6). Catalysed by nucleoside-diphosphate kinase: ndk.
Step 7: New starting compound: UDP => dUDP. dUDP + Thioredoxin disulfide + H2O <=> Thioredoxin + UDP (R02018, EC 1.17.4.1). Catalysed by ribonucleoside-diphosphate reductase alpha chain: nrdA; ribonucleoside-diphosphate reductase beta chain: nrdB.
Step 8: dUDP => dUTP. ATP + dUDP <=> ADP + dUTP (R02331, EC 2.7.4.6). Catalysed by nucleoside-diphosphate kinase: ndk.

## Reaction sequence 6
Step 1: GMP => Guanosine. GMP + H2O <=> Guanosine + Orthophosphate (R01227, EC 3.1.3.5). Catalysed by 5'/3'-nucleotidase: surE; 5'-nucleotidase / UDP-sugar diphosphatase: MJO57_29600.
Step 2: Guanosine <=> Guanine. Guanosine + Orthophosphate <=> Guanine + alpha-D-Ribose 1-phosphate (R02147, EC 2.4.2.1). Catalysed by purine-nucleoside phosphorylase: deoD; purine-nucleoside/S-methyl-5'-thioadenosine phosphorylase / adenosine deaminase: pgeF.
Step 3: Guanine => Xanthine. Guanine + H2O <=> Xanthine + Ammonia (R01676, EC 3.5.4.3). Catalysed by guanine deaminase: guaD (MJO57_26900), guaD (MJO57_31575).
Step 4: Xanthine => Urate. Reaction R02103 (xdhA, xdhB), as in step 7 of reaction sequence 2.

## Reaction sequence 7 (genes listed for only part of it)
Step 1: Xanthine => Urate. Reaction R02103 (xdhA, xdhB), as in step 7 of reaction sequence 2.
Step 2: Urate => 5-Hydroxyisourate. Reaction R02106 or R09514. No gene is listed for this step.
Step 3: 5-Hydroxyisourate => 5-Hydroxy-2-oxo-4-ureido-2,5-dihydro-1H-imidazole-5-carboxylate. 5-Hydroxyisourate + H2O <=> 5-Hydroxy-2-oxo-4-ureido-2,5-dihydro-1H-imidazole-5-carboxylate (R06601, EC 3.5.2.17). Catalysed by 5-hydroxyisourate hydrolase: uraH (MJO57_31565).
Step 4: 5-Hydroxy-2-oxo-4-ureido-2,5-dihydro-1H-imidazole-5-carboxylate => (S)-Allantoin. 5-Hydroxy-2-oxo-4-ureido-2,5-dihydro-1H-imidazole-5-carboxylate <=> (S)-Allantoin + CO2 (R06604, EC 4.1.1.97). Catalysed by 2-oxo-4-hydroxy-4-carboxy-5-ureidoimidazoline decarboxylase: uraD (MJO57_31560).
Step 5: (S)-Allantoin <=> Allantoate. (S)-Allantoin + H2O <=> Allantoate (R02425, EC 3.5.2.5). Catalysed by allantoinase: puuE (MJO57_31550).
Step 6: Allantoate <=> Urea. Allantoate + H2O <=> (S)-Ureidoglycolate + Urea (R02422, EC 3.5.3.4). Catalysed by allantoicase: alc (MJO57_31555).

## Further reactions
- D-Ribose 5-phosphate => 5-Phospho-alpha-D-ribose 1-diphosphate. ATP + D-Ribose 5-phosphate <=> AMP + 5-Phospho-alpha-D-ribose 1-diphosphate (R01049, EC 2.7.6.1). Catalysed by ribose-phosphate pyrophosphokinase: MJO57_24020.
- 1-(5'-Phosphoribosyl)-5-amino-4-imidazolecarboxamide <=> 5-Amino-4-imidazolecarboxyamide. 1-(5'-Phosphoribosyl)-5-amino-4-imidazolecarboxamide + Diphosphate <=> 5-Amino-4-imidazolecarboxyamide + 5-Phospho-alpha-D-ribose 1-diphosphate (R04378, EC 2.4.2.7). Catalysed by adenine phosphoribosyltransferase: MJO57_22935.
- AMP => Adenine. AMP + H2O <=> Adenine + D-Ribose 5-phosphate (R00182, EC 3.2.2.4). Catalysed by pyrimidine/purine-5'-nucleotide nucleosidase: ppnN (MJO57_15450).
- Adenine => Hypoxanthine. Adenine + H2O <=> Hypoxanthine + Ammonia (R01244, EC 3.5.4.2). Catalysed by adenine deaminase: ade (MJO57_14870), MJO57_16125.
- Hypoxanthine => IMP. IMP + Diphosphate <=> Hypoxanthine + 5-Phospho-alpha-D-ribose 1-diphosphate (R01132, EC 2.4.2.8). Catalysed by hypoxanthine phosphoribosyltransferase: MJO57_10625.
- Adenine <=> Deoxyadenosine. Deoxyadenosine + Orthophosphate <=> Adenine + 2-Deoxy-D-ribose 1-phosphate (R02557, EC 2.4.2.1). Catalysed by purine-nucleoside phosphorylase: deoD.
- dAMP <=> dADP. ATP + dAMP <=> ADP + dADP (R01547, EC 2.7.4.3). Catalysed by adenylate kinase: adk.
- dAMP <=> Deoxyadenosine. dAMP + H2O <=> Deoxyadenosine + Orthophosphate (R02088, EC 3.1.3.5). Catalysed by 5'/3'-nucleotidase: surE; 5'-nucleotidase / UDP-sugar diphosphatase: MJO57_29600.
- Deoxyadenosine => Deoxyinosine. Deoxyadenosine + H2O <=> Deoxyinosine + Ammonia (R02556, EC 3.5.4.4). Catalysed by adenosine deaminase: add.
- Deoxyinosine <=> Hypoxanthine. Deoxyinosine + Orthophosphate <=> Hypoxanthine + 2-Deoxy-D-ribose 1-phosphate (R02748, EC 2.4.2.1). Catalysed by purine-nucleoside phosphorylase: deoD.
- AMP <=> Adenine. AMP + Diphosphate <=> Adenine + 5-Phospho-alpha-D-ribose 1-diphosphate (R00190, EC 2.4.2.7). Catalysed by adenine phosphoribosyltransferase: MJO57_22935.
- Adenosine <=> Adenine. Adenosine + Orthophosphate <=> Adenine + alpha-D-Ribose 1-phosphate (R01561, EC 2.4.2.1). Catalysed by purine-nucleoside phosphorylase: deoD; purine-nucleoside/S-methyl-5'-thioadenosine phosphorylase / adenosine deaminase: pgeF.
- Xanthine => Xanthosine 5'-phosphate. Xanthosine 5'-phosphate + Diphosphate <=> Xanthine + 5-Phospho-alpha-D-ribose 1-diphosphate (R02142, EC 2.4.2.8). Catalysed by hypoxanthine phosphoribosyltransferase: MJO57_10625.
- Xanthosine 5'-phosphate => Xanthosine. Xanthosine 5'-phosphate + H2O <=> Xanthosine + Orthophosphate (R02719, EC 3.1.3.5). Catalysed by 5'/3'-nucleotidase: surE; 5'-nucleotidase / UDP-sugar diphosphatase: MJO57_29600.
- Xanthosine <=> Xanthine. Xanthosine + Orthophosphate <=> Xanthine + alpha-D-Ribose 1-phosphate (R02297, EC 2.4.2.1). Catalysed by purine-nucleoside phosphorylase: deoD.
- (S)-Ureidoglycolate <=> Urea + Glyoxylate. (S)-Ureidoglycolate <=> Glyoxylate + Urea (R00776, EC 4.3.2.3). Catalysed by ureidoglycolate lyase: MJO57_31570.
- P1,P4-Bis(5'-adenosyl)tetraphosphate => ADP. P1,P4-Bis(5'-adenosyl)tetraphosphate + H2O <=> 2 ADP (R00125, EC 3.6.1.41). Catalysed by bis(5'-nucleosyl)-tetraphosphatase (symmetrical): MJO57_26410.
- ATP => AMP. ATP + H2O <=> AMP + Diphosphate (R00087, EC 3.6.1.9). Catalysed by nucleoside triphosphate diphosphatase: mazG (MJO57_13520).
- 3',5'-Cyclic AMP => AMP. 3',5'-Cyclic AMP + H2O <=> AMP (R00191, EC 3.1.4.53). Catalysed by 3',5'-cyclic-AMP phosphodiesterase: cpdA (MJO57_23885).
- ATP => dATP. ATP + Formate <=> dATP + CO2 + H2O (R11634, EC 1.1.98.6). Catalysed by ribonucleoside-triphosphate reductase (formate): nrdD (MJO57_09735).
- GMP => IMP. IMP + Ammonia + NADP+ <=> GMP + NADPH + H+ (R01134, EC 1.7.1.7). Catalysed by GMP reductase: MJO57_17035.
- Guanine => GMP. GMP + Diphosphate <=> Guanine + 5-Phospho-alpha-D-ribose 1-diphosphate (R01229, EC 2.4.2.8). Catalysed by hypoxanthine phosphoribosyltransferase: MJO57_10625.
- dGTP => dGMP. dGTP + H2O <=> dGMP + Diphosphate (R01855, EC 3.6.1.-). Catalysed by XTP/dITP diphosphohydrolase: rdgB (MJO57_31795).
- dGMP <=> Deoxyguanosine. dGMP + H2O <=> Deoxyguanosine + Orthophosphate (R01968, EC 3.1.3.5). Catalysed by 5'/3'-nucleotidase: surE; 5'-nucleotidase / UDP-sugar diphosphatase: MJO57_29600.
- dGMP <=> dGDP. ATP + dGMP <=> ADP + dGDP (R02090, EC 2.7.4.8). Catalysed by guanylate kinase: gmk.
- N6-Succino-2-amino-2'-deoxyadenylate => dZMP. N6-Succino-2-amino-2'-deoxyadenylate <=> dZMP + Fumarate (R12851, EC 4.3.2.2). Catalysed by adenylosuccinate lyase: purB.
- dZMP => dZDP. dZMP + ATP <=> dZDP + ADP (R12852, EC 2.7.4.8). Catalysed by guanylate kinase: gmk.
- dZDP => dZTP. dZDP + ATP <=> dZTP + ADP (R12853, EC 2.7.4.6). Catalysed by nucleoside-diphosphate kinase: ndk.
- Deoxyguanosine <=> Guanine. Deoxyguanosine + Orthophosphate <=> Guanine + 2-Deoxy-D-ribose 1-phosphate (R01969, EC 2.4.2.1). Catalysed by purine-nucleoside phosphorylase: deoD.
- dGTP => Deoxyguanosine. dGTP + H2O <=> Deoxyguanosine + Triphosphate (R01856, EC 3.1.5.1). Catalysed by dGTPase: dgt (MJO57_21985).
- GTP => GMP. GTP + H2O <=> GMP + Diphosphate (R00426, EC 3.6.1.9). Catalysed by nucleoside triphosphate diphosphatase: mazG.
- GTP => Guanosine 3'-diphosphate 5'-triphosphate. ATP + GTP <=> AMP + Guanosine 3'-diphosphate 5'-triphosphate (R00429, EC 2.7.6.5). Catalysed by GTP pyrophosphokinase: relA (MJO57_13515); GTP diphosphokinase / guanosine-3',5'-bis(diphosphate) 3'-diphosphatase: spoT (MJO57_31170).
- Guanosine 3'-diphosphate 5'-triphosphate <=> Guanosine 3',5'-bis(diphosphate). Guanosine 3'-diphosphate 5'-triphosphate + H2O <=> Guanosine 3',5'-bis(diphosphate) + Orthophosphate (R03409, EC 3.6.1.11, 3.6.1.40). Catalysed by exopolyphosphatase / guanosine-5'-triphosphate,3'-diphosphate pyrophosphatase: MJO57_20805, MJO57_32210.
- Guanosine 3',5'-bis(diphosphate) <=> GDP. Guanosine 3',5'-bis(diphosphate) + H2O <=> GDP + Diphosphate (R00336, EC 3.1.7.2). Catalysed by GTP diphosphokinase / guanosine-3',5'-bis(diphosphate) 3'-diphosphatase: spoT.
- GTP => dGTP. GTP + Formate <=> dGTP + CO2 + H2O (R11633, EC 1.1.98.6). Catalysed by ribonucleoside-triphosphate reductase (formate): nrdD.
- ITP => IDP. ITP + H2O <=> IDP + Orthophosphate (R00719, EC 3.6.1.73). Catalysed by inosine/xanthosine triphosphatase: MJO57_08330.
- IDP <=> ITP. ATP + IDP <=> ADP + ITP (R00722, EC 2.7.4.6). Catalysed by nucleoside-diphosphate kinase: ndk.
- ITP => IMP. ITP + H2O <=> IMP + Diphosphate (R00720, EC 3.6.1.66). Catalysed by XTP/dITP diphosphohydrolase: rdgB; nucleoside triphosphate diphosphatase: mazG.
- ADP-ribose => D-Ribose 5-phosphate. ADP-ribose + H2O <=> AMP + D-Ribose 5-phosphate (R01054, EC 3.6.1.13, 3.6.1.-). Catalysed by ADP-ribose diphosphatase: MJO57_01150.
- alpha-D-Ribose 1-phosphate <=> D-Ribose 5-phosphate (R01057, EC 5.4.2.2, 5.4.2.7). Catalysed by phosphoglucomutase: pgm (MJO57_10170); phosphopentomutase: MJO57_29625.
- XTP => Xanthosine 5'-phosphate. XTP + H2O <=> Xanthosine 5'-phosphate + Diphosphate (R02720, EC 3.6.1.66). Catalysed by XTP/dITP diphosphohydrolase: rdgB.
- dIDP <=> dITP. ATP + dIDP <=> ADP + dITP (R03530, EC 2.7.4.6). Catalysed by nucleoside-diphosphate kinase: ndk.
- dITP => 2'-Deoxyinosine 5'-phosphate. dITP + H2O <=> 2'-Deoxyinosine 5'-phosphate + Diphosphate (R03531, EC 3.6.1.66). Catalysed by XTP/dITP diphosphohydrolase: rdgB.
- 3'-AMP => Adenosine. 3'-AMP + H2O <=> Adenosine + Orthophosphate (R01562, EC 3.1.3.6). Catalysed by 5'/3'-nucleotidase: surE.
- Guanosine 3'-phosphate => Guanosine. Guanosine 3'-phosphate + H2O <=> Guanosine + Orthophosphate (R02148, EC 3.1.3.6). Catalysed by 5'/3'-nucleotidase: surE.
- Sulfate => Adenylyl sulfate. ATP + Sulfate <=> Diphosphate + Adenylyl sulfate (R00529, EC 2.7.7.4). Catalysed by bifunctional enzyme CysN/CysC: cysN (MJO57_08430); sulfate adenylyltransferase subunit 2: cysD (MJO57_08435).
- Adenylyl sulfate => 3'-Phosphoadenylyl sulfate. ATP + Adenylyl sulfate <=> ADP + 3'-Phosphoadenylyl sulfate (R00509, EC 2.7.1.25). Catalysed by bifunctional enzyme CysN/CysC: cysN.

Name of this pathway: Purine metabolism - Endozoicomonas sp. SCSIO W0465
KEGG pathway enw00230
Class: Metabolism > Nucleotide metabolism

## Modules complete in this genome
- De novo purine biosynthesis, PRPP + glutamine => IMP (M00048)
- Adenine ribonucleotide biosynthesis, IMP => ADP,ATP (M00049)
- Guanine ribonucleotide biosynthesis, IMP => GDP,GTP (M00050)
- Deoxyribonucleotide biosynthesis, ADP/GDP/CDP/UDP => dATP/dGTP/dCTP/dUTP (M00053)
- PRPP biosynthesis, ribose-5P => PRPP (M00005)
- Guanine ribonucleotide degradation, GMP => Urate (M00959)
- Adenine ribonucleotide degradation, AMP => Urate (M00958)
